Organism: Boechera stricta
Source: BstrictaCyc enzyme list, placed on PMN pathways by enzyme name (computationally predicted pathway/genome database)

Reaction steps:
1. S-adenosyl-L-methionine + L-methionine => S-adenosyl-L-homocysteine + S-methyl-L-methionine (EC 2.1.1.12)
   enzyme: methionine S-methyltransferase, encoded by Bostr.15774s0112
   follows step 2
2. L-homocysteine + S-methyl-L-methionine => 2 L-methionine + H+ (EC 2.1.1.10)
   enzyme: homocysteine S-methyltransferase, encoded by Bostr.19424s0385, Bostr.0556s0265, Bostr.13158s0330

Genes (4): Bostr.15774s0112, Bostr.19424s0385, Bostr.0556s0265, Bostr.13158s0330

The pathway described above is: S-methyl-L-methionine cycle

Identifier: PWY-5441
Synonyms: SMM cycle
Pathway class: L-methionine Salvage
Evidence in the reference record: experimental
References: PMID 12692340, 10747987

Summary (from the reference record of this pathway):
S-methylmethionine (SMM) is synthesized from methionine by methionine S-methyltransferase (MMT), a unique enzyme to plants. SMM has been hypothesized to be an essential methyl donor or transport form of sulfur. These remain to be tested. The SMM cycle has been hypothesized to rectify overshoots in the conversion of free methionine required for protein biosynthesis to adenosylmethionine in the SAM cycle (S-adenosyl-L-methionine cycle II) by providing a way to convert the methionine moiety locked up in adenosylmethionine back to free methionine. Alternatively, the SMM cycle has been hypothesized to regulate the cellular adenosylmethionine level hence the methylation ratio. Characterization of an Arabidopsis MMT knock-out mutant, which has a significant higher level of adenosylmethionine content and unaltered free methionine pool, indicates the SMM cycle contributes to regulation of cellular methylation ratio rather than preventing depletion of free methionine. SMM cycle operates through out the plant, and consumes one-half of the adenosylmethionine produced in the Arabidopsis leaves.
